A KEGG organism pathway
Organism: Berkelbacteria bacterium GW2011_GWE1_39_12 (Prokaryotes > Bacteria > Bacteria incertae sedis > Bacteria candidate phyla)
The steps and any description are KEGG's general ones. This genome's genes are matched to them by orthology.

Genes
  mutM (UT28_C0001G0138): formamidopyrimidine-DNA glycosidase [K10563; EC 3.2.2.23, 4.2.99.18]
  UT28_C0001G0518: phage SPO1 DNA polymerase-like protein, DNA polymerase bacteriophage-type [K21929; EC 3.2.2.27]
  UT28_C0001G0110: exonuclease RecJ, single-stranded-DNA-specific exonuclease [K07462; EC 3.1.-.-]
  UT28_C0001G0209: ligase, NAD-dependent, DNA ligase (NAD+) protein [K01972; EC 6.5.1.2]

This pathway is Base excision repair - Berkelbacteria bacterium GW2011_GWE1_39_12.
KEGG pathway bbgw03410
Class: Genetic Information Processing > Replication and repair

Base excision repair (BER) is the predominant DNA damage repair pathway for the processing of small base lesions, derived from oxidation and alkylation damages. BER is normally defined as DNA repair initiated by lesion-specific DNA glycosylases and completed by either of the two sub-pathways: short-patch BER where only one nucleotide is replaced and long-patch BER where 2-13 nucleotides are replaced. Each sub-pathway of BER relies on the formation of protein complexes that assemble at the site of the DNA lesion and facilitate repair in a coordinated fashion. This process of complex formation appears to provide an increase in specificity and efficiency to the BER pathway, thereby facilitating the maintenance of genome integrity by preventing the accumulation of highly toxic repair intermediates.
